3-deoxy-D-manno-octulosonate biosynthesis in Vreelandella rituensis

Class: Carbohydrate biosynthesis. Proteins placed by automatic annotation (unreviewed entries).

Sub-pathway: 3-deoxy-D-manno-octulosonate from D-ribulose 5-phosphate
Step 2 of 3: 3-deoxy-8-phosphooctulonate synthase (EC 2.5.1.55). Genes: kdsA (DU506_10570, A0A368U4A2)
  D-arabinose 5-phosphate + phosphoenolpyruvate + H2O = 3-deoxy-alpha-D-manno-2-octulosonate-8-phosphate + phosphate [RHEA:14053]
